Glyoxylate cycle in Roseibium marinum

Class: Carbohydrate metabolism. Proteins placed by automatic annotation (unreviewed entries).

Sub-pathway: (S)-malate from isocitrate
Step 2 of 2: malate synthase (EC 2.3.3.9). Genes: glcB (CLV41_1011311, A0A2S3V4G3)
  glyoxylate + acetyl-CoA + H2O = (S)-malate + CoA + H(+) [RHEA:18181]
